EMBL GEMs Paracoccus halophilus JCM 14014: Pyruvate metabolism
Organism: Paracoccus halophilus JCM 14014
8 reactions and 9 genes.
The model file names no subsystems; reactions are grouped by the subsystem or pathway that their identifiers have in BiGG, VMH, KEGG or MetaCyc, so a group may be only a fragment of its pathway.

1. Acetate kinase, EC 2.7.2.15
   Acetate + ATP <=> Acetyl phosphate + ADP  (cytosol)
   Genes: WP_036742078.1 or WP_036743331.1 or WP_036743902.1

2. Phosphotransacetylase, EC 2.3.1.8
   Acetyl-CoA + Phosphate <=> Acetyl phosphate + CoA  (cytosol)
   Genes: WP_074948181.1

3. Acetyl-CoA synthetase, EC 6.2.1.1
   Acetate + ATP + CoA => Acetyl-CoA + AMP + Diphosphate  (cytosol)
   Genes: WP_036738660.1

4. Lactate racemase, EC 5.1.2.1
   L-Lactate <=> D-Lactate  (cytosol)

5. D-Lactaldehyde NAD+ oxidoreductase (glutathione-formylating)
   Reduced glutathione + D-Lactaldehyde + NAD+ <=> H+ + (R)-S-Lactoylglutathione + NADH  (cytosol)
   Genes: WP_081967649.1

6. Oxaloacetate decarboxylase, EC 4.1.1.3
   H+ + Oxaloacetate => CO2 + Pyruvate  (cytosol)
   Genes: WP_036738675.1

7. Alcohol dehydrogenase  reverse rxn  acetaldehyde   ethanol, EC 1.1.1.71
   Acetaldehyde + H+ + NADH => Ethanol + NAD+  (cytosol)
   Genes: WP_036739452.1

8. Alcohol dehydrogenase (ethanol), EC 1.1.1.71
   Ethanol + NAD+ <=> Acetaldehyde + H+ + NADH  (cytosol)
   Genes: WP_036739452.1 or WP_036740991.1 or WP_081967649.1